Methylglyoxal degradation in Aspergillus pseudonomiae

Class: Secondary metabolite metabolism. Proteins placed by automatic annotation (unreviewed entries).

Sub-pathway: (R)-lactate from methylglyoxal
Step 1 of 2: lactoylglutathione lyase (EC 4.4.1.5). Genes: BDV37DRAFT_278070 (A0A5N6HJA5)
  (R)-S-lactoylglutathione = methylglyoxal + glutathione [RHEA:19069]
Step 2 of 2: hydroxyacylglutathione hydrolase (EC 3.1.2.6). Genes: BDV37DRAFT_208635 (A0A5N7DP37)
  an S-(2-hydroxyacyl)glutathione + H2O = a 2-hydroxy carboxylate + glutathione + H(+) [RHEA:21864]
